L-lysine biosynthesis via DAP pathway in Brettanomyces naardenensis

Class: Amino-acid biosynthesis. Proteins placed by automatic annotation (unreviewed entries).

Sub-pathway: (S)-tetrahydrodipicolinate from L-aspartate
Step 2 of 4: aspartate-semialdehyde dehydrogenase (EC 1.2.1.11). Genes: BRENAR_LOCUS3328 (A0A448YNZ4)
  L-aspartate 4-semialdehyde + phosphate + NADP(+) = 4-phospho-L-aspartate + NADPH + H(+) [RHEA:24284]
